5-phospho-alpha-D-ribose 1-diphosphate biosynthesis in Amycolatopsis jiangsuensis

Class: Metabolic intermediate biosynthesis. Proteins placed by automatic annotation (unreviewed entries).

Sub-pathway: 5-phospho-alpha-D-ribose 1-diphosphate from D-ribose 5-phosphate (route I)
Step 1 of 1: ribose-phosphate diphosphokinase (EC 2.7.6.1). Genes: prs (BJY18_005765, A0A840J2K0)
  D-ribose 5-phosphate + ATP = 5-phospho-alpha-D-ribose 1-diphosphate + AMP + H(+) [RHEA:15609]
